Purine and Pyrimidine Biosynthesis in Roseivirga seohaensis SW 152
Subsystem of EMBL GEMs Roseivirga seohaensis SW 152, a genome-scale metabolic model of Roseivirga seohaensis SW 152. It holds 24 reactions and 22 genes.
The model file names no subsystems; reactions are grouped by the subsystem or pathway that their identifiers have in BiGG, VMH, KEGG or MetaCyc, so a group may be only a fragment of its pathway.

1. Adenylosuccinate synthase, EC 6.3.4.4
   L-Aspartate + GTP + IMP => N6-(1,2-Dicarboxyethyl)-AMP + GDP + 2 H+ + Phosphate  (cytosol)
   Genes: WP_053225087.1

2. Adenylsuccinate lyase, EC 4.3.2.2
   N6-(1,2-Dicarboxyethyl)-AMP <=> AMP + Fumarate  (cytosol)
   Genes: WP_062300714.1

3. Adenylosuccinate lyase, EC 4.3.2.2
   (S)-2-[5-Amino-1-(5-phospho-D-ribosyl)imidazole-4-carboxamido]succinate <=> 5-Amino-1-(5-Phospho-D-ribosyl)imidazole-4-carboxamide + Fumarate  (cytosol)
   Genes: WP_062300714.1

4. Phosphoribosylaminoimidazolecarboxamide formyltransferase, EC 2.1.2.3
   10-Formyltetrahydrofolate + 5-Amino-1-(5-Phospho-D-ribosyl)imidazole-4-carboxamide <=> 5-Formamido-1-(5-phospho-D-ribosyl)imidazole-4-carboxamide + 5,6,7,8-Tetrahydrofolate  (cytosol)
   Genes: WP_062300891.1

5. IMP cyclohydrolase, EC 3.5.4.10
   H2O + IMP <=> 5-Formamido-1-(5-phospho-D-ribosyl)imidazole-4-carboxamide  (cytosol)
   Genes: WP_062300891.1

6. Phosphoribosylglycinamide formyltransferase, EC 2.1.2.2
   10-Formyltetrahydrofolate + N1-(5-Phospho-D-ribosyl)glycinamide <=> N2-Formyl-N1-(5-phospho-D-ribosyl)glycinamide + H+ + 5,6,7,8-Tetrahydrofolate  (cytosol)
   Genes: WP_062300892.1 or WP_062301182.1

7. Phosphoribosylformylglycinamidine synthase, EC 6.3.5.3
   ATP + N2-Formyl-N1-(5-phospho-D-ribosyl)glycinamide + L-Glutamine + H2O => ADP + 2-(Formamido)-N1-(5-phospho-D-ribosyl)acetamidine + L-Glutamate + H+ + Phosphate  (cytosol)
   Genes: WP_062301915.1

8. Phosphoribosylaminoimidazole synthase, EC 6.3.3.1
   ATP + 2-(Formamido)-N1-(5-phospho-D-ribosyl)acetamidine => ADP + 5-amino-1-(5-phospho-D-ribosyl)imidazole + 2 H+ + Phosphate  (cytosol)
   Genes: WP_062300849.1

9. Aspartate carbamoyltransferase, EC 2.1.3.2
   L-Aspartate + Carbamoyl phosphate => N-Carbamoyl-L-aspartate + H+ + Phosphate  (cytosol)
   Genes: WP_062301171.1

10. Dihydroorotase, EC 3.5.2.3
   (S)-Dihydroorotate + H2O <=> N-Carbamoyl-L-aspartate + H+  (cytosol)
   Genes: WP_062300699.1 or WP_062300707.1 or WP_062302462.1 or WP_062303006.1

11. CTP synthase (glutamine), EC 6.3.4.2
   ATP + L-Glutamine + H2O + UTP => ADP + CTP + L-Glutamate + 2 H+ + Phosphate  (cytosol)
   Genes: WP_053223257.1

12. Dihydoorotic acid dehydrogenase (quinone8)
   (S)-Dihydroorotate + Ubiquinone-8 => Orotate + Ubiquinol-8  (cytosol)
   Genes: WP_062300533.1

13. Orotate phosphoribosyltransferase, EC 2.4.2.10
   Orotidine 5'-phosphate + Diphosphate <=> Orotate + 5-Phospho-alpha-D-ribose 1-diphosphate  (cytosol)
   Genes: WP_053224732.1

14. Glutamine phosphoribosyldiphosphate amidotransferase, EC 2.4.2.14
   L-Glutamine + H2O + 5-Phospho-alpha-D-ribose 1-diphosphate => L-Glutamate + Diphosphate + 5-Phospho-beta-D-ribosylamine  (cytosol)
   Genes: WP_062303258.1

15. Phosphoribosylglycinamide synthase, EC 6.3.4.13
   ATP + Glycine + 5-Phospho-beta-D-ribosylamine <=> ADP + N1-(5-Phospho-D-ribosyl)glycinamide + H+ + Phosphate  (cytosol)
   Genes: WP_062303219.1

16. GAR transformylase-T, EC 2.1.2.-
   ATP + Formate + N1-(5-Phospho-D-ribosyl)glycinamide => ADP + N2-Formyl-N1-(5-phospho-D-ribosyl)glycinamide + H+ + Phosphate  (cytosol)
   Genes: WP_062301182.1

17. Dihydroorotic acid (menaquinone-8)
   (S)-Dihydroorotate + Menaquinone 8 => Menaquinol 8 + Orotate  (cytosol)
   Genes: WP_062300533.1

18. Dihydoorotic acid dehydrogenase  irreversible, EC 1.3.99.11
   (S)-Dihydroorotate + O2 => Hydrogen peroxide + Orotate  (cytosol)
   Genes: WP_062300533.1

19. IMP dehydrogenase, EC 1.1.1.205
   H2O + IMP + Nicotinamide adenine dinucleotide => H+ + Nicotinamide adenine dinucleotide - reduced + Xanthosine 5'-phosphate  (cytosol)
   Genes: WP_053222152.1

20. GMP synthase, EC 6.3.5.2
   ATP + Ammonium + Xanthosine 5'-phosphate => AMP + GMP + 2 H+ + Diphosphate  (cytosol)
   Genes: WP_062301947.1

21. Guanylate kinase  GMPdATP, EC 2.7.4.8
   DATP + GMP <=> DADP + GDP  (cytosol)
   Genes: WP_053224978.1

22. GMP synthase, EC 6.3.5.2
   ATP + L-Glutamine + H2O + Xanthosine 5'-phosphate => AMP + L-Glutamate + GMP + 2 H+ + Diphosphate  (cytosol)
   Genes: WP_062301947.1

23. Orotidine-5'-phosphate decarboxylase, EC 4.1.1.23
   H+ + Orotidine 5'-phosphate => CO2 + UMP  (cytosol)
   Genes: WP_062300404.1

24. Phosphoribosylaminoimidazolesuccinocarboxamide synthase, EC 6.3.2.6
   5-amino-1-(5-phospho-D-ribosyl)imidazole-4-carboxylate + L-Aspartate + ATP => (S)-2-[5-Amino-1-(5-phospho-D-ribosyl)imidazole-4-carboxamido]succinate + ADP + H+ + Phosphate  (cytosol)
   Genes: WP_062300136.1

Genes: WP_062300714.1, WP_053225087.1, WP_062300891.1, WP_062301171.1, WP_053223257.1, WP_062300533.1, WP_062300699.1, WP_062300707.1, WP_062302462.1, WP_062303006.1, WP_062300892.1, WP_062301182.1, WP_053224978.1, WP_062303258.1, WP_062301947.1, WP_053222152.1, WP_062300404.1, WP_053224732.1, WP_062303219.1, WP_062300849.1, WP_062300136.1, WP_062301915.1